L-cysteine biosynthesis in Maribacter algarum (ex Zhang et al. 2020)

Class: Amino-acid biosynthesis. Proteins placed by automatic annotation (unreviewed entries).

Sub-pathway: L-cysteine from L-serine
Step 2 of 2: cysteine synthase (EC 2.5.1.47). Genes: cysM (FEE95_12910, A0A5S3PRX0)
  O-acetyl-L-serine + hydrogen sulfide = L-cysteine + acetate [RHEA:14829]
